Organism: Polymorphospora rubra NBRC 101157, genome GCF_018324255.1 (Actinomycetota); 7 of 10 orthologous groups of one pathway present.

- AcoB, Pyruvate/2-oxoglutarate/acetoin dehydrogenase complex, dehydrogenase (E1) component, beta subunit (COG0022; EC 1.2.4.1): Prubr_RS02860 (WP_212821353.1, 809 aa), Prubr_RS05365 (WP_212822224.1, 323 aa), Prubr_RS11680 (WP_212824804.1, 325 aa), Prubr_RS29115 (WP_212818079.1, 325 aa), Prubr_RS34340 (WP_212819613.1, 337 aa)
  N(6)-[(R)-lipoyl]-L-lysyl-[protein] + pyruvate + H(+) = N(6)-[(R)-S(8)-acetyldihydrolipoyl]-L-lysyl-[protein] + CO2
- AceF, Pyruvate/2-oxoglutarate dehydrogenase complex, dihydrolipoamide acyltransferase (E2) component (COG0508; EC 2.3.1.12): Prubr_RS02485 (WP_212821186.1, 608 aa), Prubr_RS11685 (WP_212824806.1, 481 aa), Prubr_RS17485 (WP_212826752.1, 1272 aa), Prubr_RS34335 (WP_212819611.1, 514 aa)
  N(6)-[(R)-dihydrolipoyl]-L-lysyl-[protein] + acetyl-CoA = N(6)-[(R)-S(8)-acetyldihydrolipoyl]-L-lysyl-[protein] + CoA
- PorA, Pyruvate:ferredoxin oxidoreductase or related 2-oxoacid:ferredoxin oxidoreductase, alpha subunit (COG0674; EC 1.2.7.1): Prubr_RS15660 (WP_212826127.1, 615 aa)
  2 oxidized [2Fe-2S]-[ferredoxin] + pyruvate + CoA = 2 reduced [2Fe-2S]-[ferredoxin] + acetyl-CoA + CO2 + H(+)
- PorB, Pyruvate:ferredoxin oxidoreductase or related 2-oxoacid:ferredoxin oxidoreductase, beta subunit (COG1013; EC 1.2.7.1): Prubr_RS15655 (WP_212826125.1, 354 aa)
  2 oxidized [2Fe-2S]-[ferredoxin] + pyruvate + CoA = 2 reduced [2Fe-2S]-[ferredoxin] + acetyl-CoA + CO2 + H(+)
- PorG, Pyruvate:ferredoxin oxidoreductase or related 2-oxoacid:ferredoxin oxidoreductase, gamma subunit (COG1014; EC 1.2.7.1): Prubr_RS15660 (WP_212826127.1, 615 aa)
  2 oxidized [2Fe-2S]-[ferredoxin] + pyruvate + CoA = 2 reduced [2Fe-2S]-[ferredoxin] + acetyl-CoA + CO2 + H(+)
- AcoA, TPP-dependent pyruvate or acetoin dehydrogenase subunit alpha (COG1071; EC 1.2.4.1): Prubr_RS02860 (WP_212821353.1, 809 aa), Prubr_RS05360 (WP_212822222.1, 319 aa), Prubr_RS11675 (WP_212824802.1, 398 aa), Prubr_RS29110 (WP_212818078.1, 311 aa), Prubr_RS34345 (WP_212819615.1, 394 aa)
  N(6)-[(R)-lipoyl]-L-lysyl-[protein] + pyruvate + H(+) = N(6)-[(R)-S(8)-acetyldihydrolipoyl]-L-lysyl-[protein] + CO2
- AceE, Pyruvate dehydrogenase complex, dehydrogenase (E1) component (COG2609; EC 1.2.4.1): Prubr_RS02875 (WP_246568824.1, 910 aa), Prubr_RS22825 (WP_212816937.1, 813 aa)
  N(6)-[(R)-lipoyl]-L-lysyl-[protein] + pyruvate + H(+) = N(6)-[(R)-S(8)-acetyldihydrolipoyl]-L-lysyl-[protein] + CO2
Not found in this genome: PorD (COG1144), PflD (COG1882), PDC1 (COG3961)

Pathway or system: Pyruvate oxidation.
